MapMan bin: Cell wall organisation > pectin > homogalacturonan > biosynthesis
Species: Elaeis guineensis
Database: MapMan bin assignment (PLAZA 5.0)
Identifier: 21.3.1.1
Parent bin: Cell wall organisation > pectin > homogalacturonan
Child terms with annotated genes: Cell wall organisation > pectin > homogalacturonan > biosynthesis > GAUT1:GAUT7 galacturonosyltransferase heterodimer (5); Cell wall organisation > pectin > homogalacturonan > biosynthesis > methyltransferase (QUA) (2); Cell wall organisation > pectin > homogalacturonan > biosynthesis > methyltransferase (CGR) (2)

Cell wall organisation > pectin > homogalacturonan > biosynthesis > GAUT1:GAUT7 galacturonosyltransferase heterodimer (5):
- p5.00_sc00003_p0372
- p5.00_sc00007_p0151
- p5.00_sc00015_p0093
- p5.00_sc00201_p0008
- p5.00_sc00231_p0031

Cell wall organisation > pectin > homogalacturonan > biosynthesis > methyltransferase (QUA) (2):
- p5.00_sc00002_p0345
- p5.00_sc00016_p0129

Cell wall organisation > pectin > homogalacturonan > biosynthesis > methyltransferase (CGR) (2):
p5.00_sc00084_p0117, p5.00_sc00112_p0031
